Organism: Anaerococcus prevotii ACS-065-V-Col13. Proteins placed by automatic annotation (unreviewed entries).

Member: fructose-bisphosphatase (EC 3.1.3.11). Genes: fbp (HMPREF9290_1057, F0GVY1)
  beta-D-fructose 1,6-bisphosphate + H2O = beta-D-fructose 6-phosphate + phosphate [RHEA:11064]
Member: glucose-6-phosphate isomerase (EC 5.3.1.9). Genes: pgi (HMPREF9290_1224, F0GVD0)
  alpha-D-glucose 6-phosphate = beta-D-fructose 6-phosphate [RHEA:11816]
Member: triose-phosphate isomerase (EC 5.3.1.1). Genes: tpiA (HMPREF9290_1534, F0GUW0)
  D-glyceraldehyde 3-phosphate = dihydroxyacetone phosphate [RHEA:18585]
Member: L-serine ammonia-lyase (EC 4.3.1.17). Genes: sdaAB (HMPREF9290_0880, F0GXA5)
  L-serine = pyruvate + NH4(+) [RHEA:19169]

Pathway: gluconeogenesis (carbohydrate biosynthesis) in Anaerococcus prevotii ACS-065-V-Col13.
